A KEGG organism pathway
Organism: Mucilaginibacter sp. cycad4 (Prokaryotes > Bacteria > Bacteroidota > Mucilaginibacter)
The steps and any description are KEGG's general ones. This genome's genes are matched to them by orthology.

Reaction sequence 1
1) Propanoyl-CoA => (S)-Methylmalonyl-CoA. ATP + Propanoyl-CoA + HCO3- <=> ADP + Orthophosphate + (S)-Methylmalonyl-CoA (R01859, EC 6.4.1.3). Catalysed by propionyl-CoA carboxylase beta subunit: SNE26_28895.
2) (S)-Methylmalonyl-CoA <=> (R)-Methylmalonyl-CoA. (R)-Methylmalonyl-CoA <=> (S)-Methylmalonyl-CoA (R02765, EC 5.1.99.1). Catalysed by methylmalonyl-CoA/ethylmalonyl-CoA epimerase: mce (SNE26_12220).
3) (R)-Methylmalonyl-CoA <=> Succinyl-CoA (R00833, EC 5.4.99.2). Catalysed by methylmalonyl-CoA mutase, N-terminal domain: SNE26_29480; methylmalonyl-CoA mutase, C-terminal domain: SNE26_24855.

Further reactions
- L-Leucine <=> 4-Methyl-2-oxopentanoate. L-Leucine + 2-Oxoglutarate <=> 4-Methyl-2-oxopentanoate + L-Glutamate (R01090, EC 2.6.1.42). Catalysed by branched-chain amino acid aminotransferase: SNE26_01015, SNE26_25990.
- 4-Methyl-2-oxopentanoate + Thiamin diphosphate => 3-Methyl-1-hydroxybutyl-ThPP. 4-Methyl-2-oxopentanoate + Thiamin diphosphate <=> 3-Methyl-1-hydroxybutyl-ThPP + CO2 (R07601, EC 1.2.4.4). Catalysed by 2-oxoisovalerate dehydrogenase E1 component: SNE26_25620.
- 3-Methyl-1-hydroxybutyl-ThPP + Enzyme N6-(lipoyl)lysine <=> [Dihydrolipoyllysine-residue (2-methylpropanoyl)transferase] S-(3-methylbutanoyl)dihydrolipoyllysine + Thiamin diphosphate (R07602, EC 1.2.4.4). Catalysed by 2-oxoisovalerate dehydrogenase E1 component: SNE26_25620.
- Enzyme N6-(dihydrolipoyl)lysine => Enzyme N6-(lipoyl)lysine. Enzyme N6-(dihydrolipoyl)lysine + NAD+ <=> Enzyme N6-(lipoyl)lysine + NADH + H+ (R07618, EC 1.8.1.4). Catalysed by dihydrolipoyl dehydrogenase: lpdA (SNE26_03320), lpdA (SNE26_27750).
- 3-Methylcrotonyl-CoA => 3-Methylglutaconyl-CoA. ATP + 3-Methylcrotonyl-CoA + HCO3- <=> ADP + Orthophosphate + 3-Methylglutaconyl-CoA (R04138, EC 6.4.1.4). Catalysed by 3-methylcrotonyl-CoA carboxylase beta subunit: SNE26_08605.
- (S)-3-Hydroxy-3-methylglutaryl-CoA => Acetoacetate. (S)-3-Hydroxy-3-methylglutaryl-CoA <=> Acetyl-CoA + Acetoacetate (R01360, EC 4.1.3.4). Catalysed by hydroxymethylglutaryl-CoA lyase: SNE26_04315.
- L-Leucine <=> 4-Methyl-2-oxopentanoate. L-Leucine + H2O + NAD+ <=> 4-Methyl-2-oxopentanoate + Ammonia + NADH + H+ (R01088, EC 1.4.1.9). Catalysed by leucine dehydrogenase: SNE26_01290.
- 3-Methyl-2-oxobutanoic acid + Thiamin diphosphate => 2-Methyl-1-hydroxypropyl-ThPP. 3-Methyl-2-oxobutanoic acid + Thiamin diphosphate <=> 2-Methyl-1-hydroxypropyl-ThPP + CO2 (R07599, EC 1.2.4.4). Catalysed by 2-oxoisovalerate dehydrogenase E1 component: SNE26_25620.
- 2-Methyl-1-hydroxypropyl-ThPP + Enzyme N6-(lipoyl)lysine <=> [Dihydrolipoyllysine-residue (2-methylpropanoyl)transferase] S-(2-methylpropanoyl)dihydrolipoyllysine + Thiamin diphosphate (R07600, EC 1.2.4.4). Catalysed by 2-oxoisovalerate dehydrogenase E1 component: SNE26_25620.
- (S)-3-Methyl-2-oxopentanoic acid + Thiamin diphosphate => 2-Methyl-1-hydroxybutyl-ThPP. (S)-3-Methyl-2-oxopentanoic acid + Thiamin diphosphate <=> 2-Methyl-1-hydroxybutyl-ThPP + CO2 (R07603, EC 1.2.4.4). Catalysed by 2-oxoisovalerate dehydrogenase E1 component: SNE26_25620.
- Enzyme N6-(lipoyl)lysine + 2-Methyl-1-hydroxybutyl-ThPP => [Dihydrolipoyllysine-residue (2-methylpropanoyl)transferase] S-(2-methylbutanoyl)dihydrolipoyllysine + Thiamin diphosphate. 2-Methyl-1-hydroxybutyl-ThPP + Enzyme N6-(lipoyl)lysine <=> [Dihydrolipoyllysine-residue (2-methylpropanoyl)transferase] S-(2-methylbutanoyl)dihydrolipoyllysine + Thiamin diphosphate (R07604, EC 1.2.4.4). Catalysed by 2-oxoisovalerate dehydrogenase E1 component: SNE26_25620.
- 2-Methylacetoacetyl-CoA => Propanoyl-CoA + Acetyl-CoA. Propanoyl-CoA + Acetyl-CoA <=> CoA + 2-Methylacetoacetyl-CoA (R00927, EC 2.3.1.16). Catalysed by acetyl-CoA acyltransferase: SNE26_14360.
- Acetyl-CoA <=> Acetoacetyl-CoA. 2 Acetyl-CoA <=> CoA + Acetoacetyl-CoA (R00238, EC 2.3.1.16, 2.3.1.9). Catalysed by acetyl-CoA C-acetyltransferase: SNE26_04840; acetyl-CoA acyltransferase: SNE26_14360.
- (S)-3-Hydroxyisobutyrate <=> (S)-Methylmalonate semialdehyde. (S)-3-Hydroxyisobutyrate + NAD+ <=> (S)-Methylmalonate semialdehyde + NADH + H+ (R05066, EC 1.1.1.31). Catalysed by 3-hydroxyisobutyrate dehydrogenase: SNE26_21150.
- L-Valine <=> 3-Methyl-2-oxobutanoic acid. L-Valine + 2-Oxoglutarate <=> 3-Methyl-2-oxobutanoic acid + L-Glutamate (R01214, EC 2.6.1.42). Catalysed by branched-chain amino acid aminotransferase: SNE26_01015, SNE26_25990.
- L-Valine <=> 3-Methyl-2-oxobutanoic acid. L-Valine + H2O + NAD+ <=> 3-Methyl-2-oxobutanoic acid + Ammonia + NADH + H+ (R01434, EC 1.4.1.9). Catalysed by leucine dehydrogenase: SNE26_01290.
- L-Isoleucine <=> (S)-3-Methyl-2-oxopentanoic acid. L-Isoleucine + 2-Oxoglutarate <=> (S)-3-Methyl-2-oxopentanoic acid + L-Glutamate (R02199, EC 2.6.1.42). Catalysed by branched-chain amino acid aminotransferase: SNE26_01015, SNE26_25990.

Other genes on the map
- SNE26_14190: CoA transferase subunit
- SNE26_14195: 3-oxoacid CoA-transferase subunit
- SNE26_17855

This pathway is Valine, leucine and isoleucine degradation - Mucilaginibacter sp. cycad4.
KEGG pathway muy00280
Class: Metabolism > Amino acid metabolism
